Lipopolysaccharide biosynthesis in Desulfomicrobium norvegicum

Class: Bacterial outer membrane biogenesis. Proteins placed by automatic annotation (unreviewed entries).

Member: 3-deoxy-8-phosphooctulonate synthase (EC 2.5.1.55). Genes: kdsA (SAMN05421830_12316, A0A8G2C698)
  D-arabinose 5-phosphate + phosphoenolpyruvate + H2O = 3-deoxy-alpha-D-manno-2-octulosonate-8-phosphate + phosphate [RHEA:14053]
